Organism: Pontibacter chinhatensis. Proteins placed by automatic annotation (unreviewed entries).

Sub-pathway: phosphatidylethanolamine from CDP-diacylglycerol
Step 2 of 2: phosphatidylserine decarboxylase (EC 4.1.1.65). Genes: psd (SAMN05421739_103127, A0A1I2TND4)
  a 1,2-diacyl-sn-glycero-3-phospho-L-serine + H(+) = a 1,2-diacyl-sn-glycero-3-phosphoethanolamine + CO2 [RHEA:20828]

Pathway: phosphatidylethanolamine biosynthesis (phospholipid metabolism) in Pontibacter chinhatensis.
